Predicted complex DEFA1-EEF2-IGFBP2
Organism: Homo sapiens
Complex Portal accession: CPX-17500

Components:
- EEF2 (Elongation factor 2, UniProt P13639)
- IGFBP2 (Insulin-like growth factor-binding protein 2, UniProt P18065)
- DEFA1 (Neutrophil defensin 1, UniProt P59665)

hu.MAP: huMAP3_13947.1
Evidence: machine learning method evidence used in automatic assertion (ECO:0008004)